# Integrated stress response (ISR) signaling pathway - Indicator indicator (greater honeyguide)
KEGG pathway iin04156
Organism: Indicator indicator (greater honeyguide) (Eukaryotes > Animals > Birds > other Telluraves)
Derived from the reference map by orthology, which does not show that the pathway is active here.
Only part of this genome's gene assignments is listed here.
Class: Cellular Processes > Cell growth and death

## Genes
- EIF2S1 (128981457): translation initiation factor 2 subunit 1 [K03237]
- EIF2S2 (128975049): translation initiation factor 2 subunit 2 [K03238]
- EIF2B5 (128970564): translation initiation factor eIF-2B subunit epsilon [K03240]
- EIF2B3 (128969720): translation initiation factor eIF-2B subunit gamma [K03241]
- EIF2B2 (128981524): translation initiation factor eIF-2B subunit beta [K03754]
- HSPA9 (128973001): molecular chaperone DnaK [K04043]
- HSPD1 (128967350): chaperonin GroEL [K04077; EC 5.6.1.7]
- ATF4 (128971166): cyclic AMP-dependent transcription factor ATF-4 [K04374]
- PPP1CA (128974164): serine/threonine-protein phosphatase PP1 catalytic subunit [K06269; EC 3.1.3.16]
- PPP1CC (128975874): serine/threonine-protein phosphatase PP1 catalytic subunit [K06269; EC 3.1.3.16]
- PPP1CB (128980717): serine/threonine-protein phosphatase PP1 catalytic subunit [K06269; EC 3.1.3.16]
- MTOR (128977426): serine/threonine-protein kinase mTOR [K07203; EC 2.7.11.1]
- CHAC2 (128969070): glutathione-specific gamma-glutamylcyclotransferase [K07232; EC 4.3.2.7]
- CHAC1 (128981814): glutathione-specific gamma-glutamylcyclotransferase [K07232; EC 4.3.2.7]
- MLST8 (128974410): target of rapamycin complex subunit LST8 [K08266]
- DDIT4 (128967974): DNA-damage-inducible transcript 4 [K08270]
- GABARAPL1 (128971353): GABA(A) receptor-associated protein [K08341]
- GABARAPL2 (128973344): GABA(A) receptor-associated protein [K08341]
- EIF2AK3 (128974817): eukaryotic translation initiation factor 2-alpha kinase 3 [K08860; EC 2.7.11.1]
- HSPA5 (128976211): endoplasmic reticulum chaperone BiP [K09490; EC 5.6.1.10]
- PMAIP1 (128979788): phorbol-12-myristate-13-acetate-induced protein 1 [K10131]
- TELO2 (128974458): telomere length regulation protein [K11137]
- EIF2AK1 (128974527): eukaryotic translation initiation factor 2-alpha kinase 1 [K16194; EC 2.7.11.1]
- GRB10 (128967525): growth factor receptor-bound protein 10 [K20064]
- DEPTOR (128970270): DEP domain-containing mTOR-interacting protein [K20402]
- 128974985: DEP domain-containing mTOR-interacting protein [K20402]
- CHCHD2 (128976886): coiled-coil-helix-coiled-coil-helix domain-containing protein 2 [K22758]
- CHCHD10 (128975735): coiled-coil-helix-coiled-coil-helix domain-containing protein 10 [K22759]
